Pathway: Pentose phosphate pathway - Pseudomonas danubii JDS02PS016
KEGG pathway pdan00030
Organism: Pseudomonas danubii JDS02PS016
Derived from the reference map by orthology, which does not show that the pathway is active here.
Only part of this genome's gene assignments is listed here.
Class: Metabolism > Carbohydrate metabolism

Pentose phosphate pathway, oxidative phase, glucose-6P => ribulose-5P (module M00006, partly present)
1) beta-D-Glucose 6-phosphate => D-Glucono-1,5-lactone 6-phosphate. Reaction R02736 or R10907.
2) D-Glucono-1,5-lactone 6-phosphate => 6-Phospho-D-gluconate. Reaction R02035.
3) 6-Phospho-D-gluconate => D-Ribulose 5-phosphate. 6-Phospho-D-gluconate + NADP+ <=> D-Ribulose 5-phosphate + CO2 + NADPH + H+ (R01528, EC 1.1.1.44). Catalysed by 6-phosphogluconate dehydrogenase: gnd (PFZ56_21295). Alternatively: 6-Phospho-D-gluconate + NAD+ <=> D-Ribulose 5-phosphate + CO2 + NADH + H+ (R10221, EC 1.1.1.343). Catalysed by 6-phosphogluconate dehydrogenase: gnd.

Further reactions
D-Ribulose 5-phosphate <=> D-Ribose 5-phosphate. D-Ribose 5-phosphate <=> D-Ribulose 5-phosphate (R01056, EC 5.3.1.6). Catalysed by ribose 5-phosphate isomerase A: rpiA (PFZ56_03955).
6-Phospho-D-gluconate => 2-Dehydro-3-deoxy-6-phospho-D-gluconate. 6-Phospho-D-gluconate <=> 2-Dehydro-3-deoxy-6-phospho-D-gluconate + H2O (R02036, EC 4.2.1.12). Catalysed by phosphogluconate dehydratase: edd (PFZ56_28300).
D-Gluconic acid <=> 2-Keto-D-gluconic acid. D-Gluconic acid + NADP+ <=> 2-Keto-D-gluconic acid + NADPH + H+ (R01739, EC 1.1.1.215). Catalysed by glyoxylate/hydroxypyruvate/2-ketogluconate reductase: PFZ56_10800.
alpha-D-Ribose 1-phosphate <=> D-Ribose 5-phosphate (R01057, EC 5.4.2.2). Catalysed by phosphoglucomutase: pgm (PFZ56_19860).

Modules complete in this genome
Pentose phosphate pathway, non-oxidative phase, fructose-6P => ribose-5P (M00007)
